Phylloquinone biosynthesis in Myxacorys almedinensis A

Class: Cofactor biosynthesis. Proteins placed by automatic annotation (unreviewed entries).

Member: o-succinylbenzoate synthase (EC 4.2.1.113). Genes: menC (GS601_02200, A0A8J7YWU5)
  (1R,6R)-6-hydroxy-2-succinyl-cyclohexa-2,4-diene-1-carboxylate = 2-succinylbenzoate + H2O [RHEA:10196]
Member: 2-succinyl-5-enolpyruvyl-6-hydroxy-3-cyclohexene-1-carboxylic-acid synthase (EC 2.2.1.9). Genes: menD (GS601_06095, A0A8J8CHN8)
  isochorismate + 2-oxoglutarate + H(+) = 5-enolpyruvoyl-6-hydroxy-2-succinyl-cyclohex-3-ene-1-carboxylate + CO2 [RHEA:25593]
Member: 2-succinyl-6-hydroxy-2,4-cyclohexadiene-1-carboxylate synthase (EC 4.2.99.20). Genes: menH (GS601_13790, A0A8J8CM39)
  5-enolpyruvoyl-6-hydroxy-2-succinyl-cyclohex-3-ene-1-carboxylate = (1R,6R)-6-hydroxy-2-succinyl-cyclohexa-2,4-diene-1-carboxylate + pyruvate [RHEA:25597]
Member: 1,4-dihydroxy-2-naphthoyl-CoA hydrolase (EC 3.1.2.28). Genes: GS601_02540 (A0A8J8CK14)
  1,4-dihydroxy-2-naphthoyl-CoA + H2O = 1,4-dihydroxy-2-naphthoate + CoA + H(+) [RHEA:26309]
Member: 1,4-dihydroxy-2-naphthoyl-CoA synthase (EC 4.1.3.36). Genes: menB (GS601_06090, A0A8J8CHL9)
  2-succinylbenzoyl-CoA + H(+) = 1,4-dihydroxy-2-naphthoyl-CoA + H2O [RHEA:26562]
Member: demethylphylloquinol methyltransferase (EC 2.1.1.329). Genes: ubiE (GS601_11095, A0A8J7Z7I5)
  demethylphylloquinol + S-adenosyl-L-methionine = phylloquinol + S-adenosyl-L-homocysteine + H(+) [RHEA:40551]
Member: 2-carboxy-1,4-naphthoquinone phytyltransferase (EC 2.5.1.130). Genes: menA (GS601_02205, A0A8J7Z437)
  2-carboxy-1,4-naphthoquinone + phytyl diphosphate + H(+) = demethylphylloquinone + CO2 + diphosphate [RHEA:47740]
